Organism: Mus musculus (translated from human by orthology)
Evidence: text mining, prediction, high-throughput screens or automatic expansion of pathway diagrams; not curated as such by hand

Text-mined or predicted regulation:
1. Transcription factors without a cited paper, each regulates transcription of [this gene product]: Cebpa, Ctcf, E2f4, Esr1, Ets1, Gata2, Gata3, Mitf, Sox2 [PAZAR, DoRothEA confidence D]; Runx1 [HOCOMOCO, JASPAR, PAZAR, DoRothEA confidence C]; Usf1 [ENCODE-proximal]; Znf207 [ReMap, DoRothEA confidence D]

Target: Slc25a46
Identifier: Q9CQS4
Protein name: Mitochondrial outer membrane protein SLC25A46